Oxidative phosphorylation in Thermoflavimicrobium daqui

Class: Energy metabolism. Proteins placed by automatic annotation (unreviewed entries).

Member: cytochrome-c oxidase (EC 7.1.1.9). Genes: ctaD (DL897_08355, A0A364K5E7)
  4 Fe(II)-[cytochrome c] + O2 + 8 H(+)(in) = 4 Fe(III)-[cytochrome c] + 2 H2O + 4 H(+)(out) [RHEA:11436]
Member: cytochrome-c oxidase (EC 7.1.1.9). Genes: DL897_16740 (A0A364K122)
  4 Fe(II)-[cytochrome c] + O2 + 8 H(+)(in) = 4 Fe(III)-[cytochrome c] + 2 H2O + 4 H(+)(out) [RHEA:11436]
  2 a quinol + O2 = 2 a quinone + 2 H2O [RHEA:55376]
